Pentose phosphate pathway in Frateuria terrea

Class: Carbohydrate degradation. Proteins placed by automatic annotation (unreviewed entries).

Sub-pathway: D-ribose 5-phosphate from D-ribulose 5-phosphate (non-oxidative stage)
Step 1 of 1: ribose-5-phosphate isomerase (EC 5.3.1.6). Genes: rpiA (SAMN04487997_1152, A0A1H6SA34)
  aldehydo-D-ribose 5-phosphate = D-ribulose 5-phosphate [RHEA:14657]

Sub-pathway: D-glyceraldehyde 3-phosphate and beta-D-fructose 6-phosphate from D-ribose 5-phosphate and D-xylulose 5-phosphate (non-oxidative stage)
Step 2 of 3: transaldolase (EC 2.2.1.2). Genes: tal (SAMN04487997_1272, A0A1H6SC71)
  D-sedoheptulose 7-phosphate + D-glyceraldehyde 3-phosphate = D-erythrose 4-phosphate + beta-D-fructose 6-phosphate [RHEA:17053]

Sub-pathway: D-ribulose 5-phosphate from D-glucose 6-phosphate (oxidative stage)
Step 1 of 3: glucose-6-phosphate dehydrogenase (NADP(+)) (EC 1.1.1.49); glucose-6-phosphate dehydrogenase [NAD(P)(+)] (EC 1.1.1.363). Genes: zwf (SAMN04487997_1481, A0A1H6SU39)
  D-glucose 6-phosphate + NADP(+) = 6-phospho-D-glucono-1,5-lactone + NADPH + H(+) [RHEA:15841]
Step 2 of 3: 6-phosphogluconolactonase (EC 3.1.1.31). Genes: pgl (SAMN04487997_1480, A0A1H6SMW4)
  6-phospho-D-glucono-1,5-lactone + H2O = 6-phospho-D-gluconate + H(+) [RHEA:12556]
Step 3 of 3: phosphogluconate dehydrogenase (NADP(+)-dependent, decarboxylating) (EC 1.1.1.44). Genes: SAMN04487997_2758 (A0A1H6X3U5)
  6-phospho-D-gluconate + NADP(+) = D-ribulose 5-phosphate + CO2 + NADPH [RHEA:10116]
